Organism: Polyangium spumosum. Proteins placed by automatic annotation (unreviewed entries).

Sub-pathway: adenosylcobalamin from cob(II)yrinate a,c-diamide
Step 2 of 7: corrinoid adenosyltransferase (EC 2.5.1.17). Genes: GF068_01835 (A0A6N7PF97)
  2 cob(II)alamin + reduced [electron-transfer flavoprotein] + 2 ATP = 2 adenosylcob(III)alamin + 2 triphosphate + oxidized [electron-transfer flavoprotein] + 3 H(+) [RHEA:28671]
  2 cob(II)yrinate a,c diamide + reduced [electron-transfer flavoprotein] + 2 ATP = 2 adenosylcob(III)yrinate a,c-diamide + 2 triphosphate + oxidized [electron-transfer flavoprotein] + 3 H(+) [RHEA:11528]

Pathway: adenosylcobalamin biosynthesis (cofactor biosynthesis) in Polyangium spumosum.
